EMBL GEMs Marichromatium purpuratum 984: Pentose phosphate pathway
Organism: Marichromatium purpuratum 984
10 reactions and 10 genes.
The model file names no subsystems; reactions are grouped by the subsystem or pathway that their identifiers have in BiGG, VMH, KEGG or MetaCyc, so a group may be only a fragment of its pathway.

- D-Glucose 6-phosphate + NADP+ ⇌ 6-phospho-D-glucono-1,5-lactone + H+ + NADPH in the cytosol. Glucose 6-phosphate dehydrogenase (EC 1.1.1.49), encoded by WP_005223958.1 or WP_005223970.1.
- 6-phospho-D-glucono-1,5-lactone + H2O → 6-Phospho-D-gluconate + H+ in the cytosol. 6-phosphogluconolactonase (EC 3.1.1.31), encoded by WP_005223798.1.
- 6-Phospho-D-gluconate + NADP+ → CO2 + NADPH + D-Ribulose 5-phosphate in the cytosol. Phosphogluconate dehydrogenase (EC 1.1.1.44), encoded by WP_005223957.1.
- D-Ribulose 5-phosphate ⇌ D-Xylulose 5-phosphate in the cytosol. Ribulose 5-phosphate 3-epimerase (EC 5.1.3.1), encoded by WP_005224504.1.
- Alpha-D-Ribose 5-phosphate + D-Xylulose 5-phosphate ⇌ Glyceraldehyde 3-phosphate + Sedoheptulose 7-phosphate in the cytosol. Transketolase (EC 2.2.1.1), encoded by WP_005221384.1 or (WP_005222715.1 and WP_043762944.1).
- Glyceraldehyde 3-phosphate + Sedoheptulose 7-phosphate ⇌ D-Erythrose 4-phosphate + D-Fructose 6-phosphate in the cytosol. Transaldolase (EC 2.2.1.2), encoded by WP_005225005.1.
- D-Erythrose 4-phosphate + D-Xylulose 5-phosphate ⇌ D-Fructose 6-phosphate + Glyceraldehyde 3-phosphate in the cytosol. Transketolase (EC 2.2.1.1), encoded by WP_005221384.1 or (WP_005222715.1 and WP_043762944.1).
- Alpha-D-Ribose 5-phosphate ⇌ D-Ribulose 5-phosphate in the cytosol. Ribose-5-phosphate isomerase (EC 5.3.1.6), encoded by WP_005222316.1.
- D-Glucose 6-phosphate ⇌ Beta D glucose 6 phosphate in the cytosol. Glucose 6 phosphate isomerase (EC 5.3.1.9), no gene assigned.
- NADP+ + Beta D glucose 6 phosphate → 6-phospho-D-glucono-1,5-lactone + H+ + NADPH in the cytosol. Beta-D-Glucose-6-phosphate NADP+ 1-oxoreductase (EC 1.1.1.49), encoded by WP_005223958.1.

Genes: WP_005223958.1, WP_005223970.1, WP_005223957.1, WP_005223798.1, WP_005224504.1, WP_005222316.1, WP_005225005.1, WP_005221384.1, WP_005222715.1, WP_043762944.1